L-arginine degradation via ADI pathway in Streptomyces liliifuscus

Class: Amino-acid degradation. Proteins placed by automatic annotation (unreviewed entries).

Sub-pathway: carbamoyl phosphate from L-arginine
Step 1 of 2: arginine deiminase (EC 3.5.3.6). Genes: arcA (JEQ17_12895, A0A7T7KVJ0)
  L-arginine + H2O = L-citrulline + NH4(+) [RHEA:19597]
